# Nitrotoluene degradation - Providencia sp. TYF-12
KEGG pathway prov00633
Organism: Providencia sp. TYF-12 (Prokaryotes > Bacteria > Enterobacteria > Providencia)
Genes are placed on KEGG's reference pathway by orthology. The organism may not use every step.
Only part of this genome's gene assignments is listed here.
Class: Metabolism > Xenobiotics biodegradation and metabolism

Reactions
  2,4-Diamino-6-nitrotoluene <=> 2,4-Diamino-6-hydroxylaminotoluene (R08034, EC 1.12.99.6). Catalysed by hydrogenase small subunit: hybO (ABE954_17815).
